Pathway: Pentose and glucuronate interconversions - Undibacterium sp. KW1
KEGG pathway und00040
Organism: Undibacterium sp. KW1 (Prokaryotes > Bacteria > Betaproteobacteria > Undibacterium)
Derived from the reference map by orthology, which does not show that the pathway is active here.
Only part of this genome's gene assignments is listed here.
Class: Metabolism > Carbohydrate metabolism

Reactions:
  UDP-glucose <=> UDP-glucuronate. UDP-glucose + H2O + 2 NAD+ <=> UDP-glucuronate + 2 NADH + 2 H+ (R00286, EC 1.1.1.22). Catalysed by UDPglucose 6-dehydrogenase: udg2 (UNDKW_3494).
  Pectate => Digalacturonate. Pectate + H2O <=> Digalacturonate + Pectate (R02360, EC 3.2.1.15). Catalysed by polygalacturonase: UNDKW_4182.
  D-Glucose 1-phosphate => UDP-glucose. UTP + D-Glucose 1-phosphate <=> Diphosphate + UDP-glucose (R00289, EC 2.7.7.9). Catalysed by UTP--glucose-1-phosphate uridylyltransferase: galU (UNDKW_2497).
  L-Xylulose <=> L-Lyxose (R01906, EC 5.3.1.-). Catalysed by L-rhamnose isomerase / sugar isomerase: UNDKW_2590.
  D-Xylose => D-Xylonolactone. D-Xylose + NAD+ <=> D-Xylonolactone + NADH + H+ (R01429, EC 1.1.1.175). Catalysed by D-xylose 1-dehydrogenase: xylB (UNDKW_4176).
  D-Xylonolactone <=> D-Xylonate. D-Xylonolactone + H2O <=> D-Xylonate (R02427, EC 3.1.1.110). Catalysed by xylono-1,5-lactonase: xylC (UNDKW_4175).
  D-Xylonate <=> 2-Dehydro-3-deoxy-D-xylonate. D-Xylonate <=> 2-Dehydro-3-deoxy-D-xylonate + H2O (R02429, EC 4.2.1.82). Catalysed by xylonate dehydratase: UNDKW_4174.
  2,5-Dioxopentanoate => 2-Oxoglutarate. 2,5-Dioxopentanoate + NADP+ + H2O <=> 2-Oxoglutarate + NADPH + H+ (R00264, EC 1.2.1.26). Catalysed by 2,5-dioxopentanoate dehydrogenase: UNDKW_0266.
  Pectate => D-Galacturonate. Pectate + H2O <=> D-Galacturonate + Pectate (R01982, EC 3.2.1.15). Catalysed by polygalacturonase: UNDKW_4182.
  Pectate => 4-(4-Deoxy-alpha-D-gluc-4-enuronosyl)-D-galacturonate. Pectate <=> 4-(4-Deoxy-alpha-D-gluc-4-enuronosyl)-D-galacturonate + Pectate (R02361, EC 4.2.2.2). Catalysed by pectate lyase: UNDKW_3210.
  D-Ribulose 5-phosphate <=> D-Xylulose 5-phosphate (R01529, EC 5.1.3.1). Catalysed by ribulose-phosphate 3-epimerase: rpe (UNDKW_4833).
